Organism: Armillaria gallica. Proteins placed by automatic annotation (unreviewed entries).

Sub-pathway: UDP-alpha-D-xylose from UDP-alpha-D-glucuronate
Step 1 of 1: UDP-glucuronate decarboxylase (EC 4.1.1.35). Genes: ARMGADRAFT_1005513 (A0A2H3E3Q0)
  UDP-alpha-D-glucuronate + H(+) = UDP-alpha-D-xylose + CO2 [RHEA:23916]

Pathway: UDP-alpha-D-xylose biosynthesis (nucleotide-sugar biosynthesis) in Armillaria gallica.
